Tricarboxylic acid cycle in Aeromonas simiae

Class: Carbohydrate metabolism. Proteins placed by automatic annotation (unreviewed entries).

Sub-pathway: isocitrate from oxaloacetate
Step 1 of 2: citrate synthase (unknown stereospecificity) (EC 2.3.3.16); citrate (Si)-synthase (EC 2.3.3.1). Genes: FE240_07060 (A0A5J6WXI8)
  oxaloacetate + acetyl-CoA + H2O = citrate + CoA + H(+) [RHEA:16845]
Step 1 of 2: citrate synthase (unknown stereospecificity) (EC 2.3.3.16); citrate (Si)-synthase (EC 2.3.3.1); 2-methylcitrate synthase (EC 2.3.3.5). Genes: prpC (FE240_08235, A0A5J6WWW2)
  oxaloacetate + acetyl-CoA + H2O = citrate + CoA + H(+) [RHEA:16845]
  propanoyl-CoA + oxaloacetate + H2O = (2S,3S)-2-methylcitrate + CoA + H(+) [RHEA:23780]
Step 2 of 2: aconitate hydratase (EC 4.2.1.3); 2-methylisocitrate dehydratase (EC 4.2.1.99). Genes: acnB (FE240_14090, A0A5J6X0L0)
  citrate = D-threo-isocitrate [RHEA:10336]
  (2S,3R)-3-hydroxybutane-1,2,3-tricarboxylate = 2-methyl-cis-aconitate + H2O [RHEA:17941]

Sub-pathway: succinate from succinyl-CoA (ligase route)
Step 1 of 1: succinate--CoA ligase (ADP-forming) (EC 6.2.1.5); succinate--CoA ligase (GDP-forming) (EC 6.2.1.4). Genes: sucC (FE240_07095, A0A5J6WUI3), sucD (FE240_07100, A0A5J6WW58)
  succinate + ATP + CoA = succinyl-CoA + ADP + phosphate [RHEA:17661]
  GTP + succinate + CoA = succinyl-CoA + GDP + phosphate [RHEA:22120]

Sub-pathway: fumarate from succinate (eukaryal route)
Step 1 of 1: succinate dehydrogenase (EC 1.3.5.1). Genes: sdhA (FE240_07075, A0A5J6WTK2)
  a quinone + succinate = fumarate + a quinol [RHEA:40523]

Sub-pathway: (S)-malate from fumarate
Step 1 of 1: fumarate hydratase (EC 4.2.1.2). Genes: fumC (FE240_13565, A0A5J6X0C5)
  (S)-malate = fumarate + H2O [RHEA:12460]

Not placed at a step:
Other members. Genes: sdhD (FE240_07070, A0A5J6WYR3)
